One subsystem of EMBL GEMs Neiella marina J221, a genome-scale metabolic model of Neiella marina J221: 35 reactions and 22 genes.
The model file names no subsystems; reactions are grouped by the subsystem or pathway that their identifiers have in BiGG, VMH, KEGG or MetaCyc, so a group may be only a fragment of its pathway.

reaction | equation | compartment | EC | gene rule | PMID
1,4-alpha-D-glucan transport via diffusion (extracellular to periplasm) irreversible | 1,4-alpha-D-glucan [extracellular space] → 1,4-alpha-D-glucan [periplasm] | several | 2.4.1.161 | WP_087505796.1 | -
3-methylbutanoic acid transport via diffusion (extracellular to periplasm) | 3-Methylbutanoic acid [extracellular space] ⇌ 3-Methylbutanoic acid [periplasm] | several | - | WP_087504390.1 or WP_087505486.1 | -
Arsenate transporter (extracellular to periplasm) | Arsenate [extracellular space] ⇌ Arsenate [periplasm] | several | - | WP_087504390.1 or WP_087505486.1 | -
Butanol transport via diffusion (extracellular to periplasm) | Butanol [extracellular space] ⇌ Butanol [periplasm] | several | - | WP_087504390.1 or WP_087505486.1 | -
Chloramphenicol transport via TolC system | Chloramphenicol [periplasm] + H+ [periplasm] → H+ [cytosol] + Chloramphenicol [extracellular space] | several | - | (WP_087505872.1 and WP_087505873.1 and WP_087506096.1) or (WP_087505873.1 and WP_087506096.1 and WP_087507474.1) | -
Fatty acid (dodecanoate) transport via facilitated irreversible diffusion (extracellular to periplasm) | Dodecanoate (n-C12:0) [extracellular space] → Dodecanoate (n-C12:0) [periplasm] | several | - | WP_087505902.1 | -
Doxorubicin transport via TolC system | Doxorubicin [periplasm] + H+ [periplasm] → H+ [cytosol] + Doxorubicin [extracellular space] | several | - | (WP_087505872.1 and WP_087505873.1 and WP_087506096.1) or (WP_087505873.1 and WP_087506096.1 and WP_087507474.1) | -
Fe-enterobactin transport via ton system (extracellular) | Fe-enterobactin [extracellular space] + H+ [periplasm] → H+ [cytosol] + Fe-enterobactin [periplasm] | several | - | (WP_087506894.1 and WP_087506895.1 and WP_087507169.1) or (WP_087505289.1 and WP_087505298.1 and WP_087506894.1 and WP_087506895.1) or (WP_087505289.1 and WP_087505957.1 and WP_087506894.1 and WP_087506895.1) or (WP_087505289.1 and WP_087506894.1 and WP_087506895.1 and WP_087507039.1) or (WP_087505957.1 and WP_087506236.1 and WP_087506894.1 and WP_087506895.1) or (WP_087506236.1 and WP_087506894.1 and WP_087506895.1 and WP_087507039.1) | -
Ferrioxamine B fe transport via diffusion extracellular to periplasm | Ferrioxamine-B-fe [extracellular space] ⇌ Ferrioxamine-B-fe [periplasm] | several | - | - | -
Fusidic acid transport via TolC system | Fusidic acid [periplasm] + H+ [periplasm] → H+ [cytosol] + Fusidic acid [extracellular space] | several | - | (WP_087505872.1 and WP_087505873.1 and WP_087506096.1) or (WP_087505873.1 and WP_087506096.1 and WP_087507474.1) | -
Guanine transport via diffusion (extracellular to periplasm) | Guanine [extracellular space] ⇌ Guanine [periplasm] | several | - | WP_087504390.1 or WP_087505486.1 | -
Bicarbonate transport via diffusion (extracellular to periplasm) | Bicarbonate [extracellular space] ⇌ Bicarbonate [periplasm] | several | - | - | -
Hexadecanoate transport via facilitated irreversible diffusion (extracellular to periplasm) | Hexadecanoate (n-C16:0) [extracellular space] → Hexadecanoate (n-C16:0) [periplasm] | several | - | WP_087505902.1 | -
Hexadecenoate transport via facilitated irreversible diffusion (extracellular to periplasm) | Hexadecenoate (n-C16:1) [extracellular space] → Hexadecenoate (n-C16:1) [periplasm] | several | - | WP_087505902.1 | -
4-hydroxyphenylacetate transport via diffusion (extracellular to periplasm) | 4-Hydroxyphenylacetate [extracellular space] ⇌ 4-Hydroxyphenylacetate [periplasm] | several | - | WP_087504777.1 or WP_087505735.1 | -
Isobutyrate transport via diffusion (extracellular to periplasm) | Isobutyrate [extracellular space] ⇌ Isobutyrate [periplasm] | several | - | WP_087504390.1 or WP_087505486.1 | -
Maltohexaose transport via diffusion (extracellular to periplasm) irreversible | Maltohexaose [extracellular space] → Maltohexaose [periplasm] | several | - | WP_087505796.1 | -
MaltopentaoseMaltotriose transport via diffusion (extracellular to periplasm) irreversible | Maltopentaose [extracellular space] → Maltopentaose [periplasm] | several | - | WP_087505796.1 | -
MaltoseMaltotriose transport via diffusion (extracellular to periplasm) irreversible | Maltose [extracellular space] → Maltose [periplasm] | several | - | WP_087505796.1 | -
Maltotriose transport via diffusion (extracellular to periplasm) irreversible | Maltotriose [extracellular space] → Maltotriose [periplasm] | several | - | WP_087505796.1 | -
MaltotetraoseMaltotriose transport via diffusion (extracellular to periplasm) irreversible | Maltotetraose [extracellular space] → Maltotetraose [periplasm] | several | - | WP_087505796.1 | -
Minocycline transport via TolC system | H+ [periplasm] + Minocycline [periplasm] → H+ [cytosol] + Minocycline [extracellular space] | several | - | (WP_087505872.1 and WP_087505873.1 and WP_087506096.1) or (WP_087505873.1 and WP_087506096.1 and WP_087507474.1) | -
Octadecanoate transport via facilitated irreversible diffusion (extracellular to periplasm) | Octadecanoate (n-C18:0) [extracellular space] → Octadecanoate (n-C18:0) [periplasm] | several | - | WP_087505902.1 | -
Octadecenoate (n-C18:1) transport via facilitated irreversible diffusion (extracellular to periplasm) | Octadecenoate (n-C18:1) [extracellular space] → Octadecenoate (n-C18:1) [periplasm] | several | - | WP_087505902.1 | -
Oxalate:Formate antiporter (extracellular to periplasm) | Oxalate [extracellular space] ⇌ Oxalate [periplasm] | several | - | WP_087504390.1 or WP_087505486.1 | -
Salmochelin S4 Fe III transport via ton system extracellular | H+ [periplasm] + Salmochelin-S4-Fe-III [extracellular space] → H+ [cytosol] + Salmochelin-S4-Fe-III [periplasm] | several | - | (WP_087504811.1 and WP_087505298.1 and WP_087506894.1 and WP_087506895.1) or (WP_087505289.1 and WP_087505298.1 and WP_087506894.1 and WP_087506895.1) or (WP_087505289.1 and WP_087505957.1 and WP_087506894.1 and WP_087506895.1) or (WP_087505289.1 and WP_087506894.1 and WP_087506895.1 and WP_087507039.1) or (WP_087505298.1 and WP_087505391.1 and WP_087506894.1 and WP_087506895.1) or (WP_087505384.1 and WP_087506894.1 and WP_087506895.1 and WP_087507039.1) or (WP_087505391.1 and WP_087505957.1 and WP_087506894.1 and WP_087506895.1) or (WP_087505391.1 and WP_087506894.1 and WP_087506895.1 and WP_087507039.1) or (WP_087505957.1 and WP_087506894.1 and WP_087506895.1 and WP_087507164.1) or (WP_087506236.1 and WP_087506894.1 and WP_087506895.1 and WP_087507039.1) or (WP_087506894.1 and WP_087506895.1 and WP_087507039.1 and WP_087507164.1) | -
Toluene  outer membrane porin transport | Toluene [extracellular space] ⇌ Toluene [periplasm] | several | - | WP_087504390.1 or WP_087505486.1 | -
Tetradecanoate transport via facilitated irreversible diffusion (extracellular to periplasm) | Tetradecanoate (n-C14:0) [extracellular space] → Tetradecanoate (n-C14:0) [periplasm] | several | - | WP_087505902.1 | -
Tetradecenoate transport via facilitated irreversible diffusion (extracellular to periplasm) | Tetradecenoate (n-C14:1) [extracellular space] → Tetradecenoate (n-C14:1) [periplasm] | several | - | WP_087505902.1 | -
Tetracycline transport via TolC system | H+ [periplasm] + Tetracycline [periplasm] → H+ [cytosol] + Tetracycline [extracellular space] | several | - | (WP_087505872.1 and WP_087505873.1 and WP_087506096.1) or (WP_087505873.1 and WP_087506096.1 and WP_087507474.1) | -
Uridine transport via diffusion (extracellular to periplasm) | Uridine [extracellular space] ⇌ Uridine [periplasm] | several | - | - | -
Novobiocin transport via diffusion (extracellular to periplasm) | Novobiocin [extracellular space] ⇌ Novobiocin [periplasm] | several | - | none (spontaneous) | -
Novobiocin transport via TolC system | H+ [periplasm] + Novobiocin [periplasm] → H+ [cytosol] + Novobiocin [extracellular space] | several | - | (WP_087505872.1 and WP_087505873.1 and WP_087506096.1) or (WP_087505873.1 and WP_087506096.1 and WP_087507474.1) | -
Rifampin transport via diffusion (extracellular to periplasm) | Rifampin [extracellular space] ⇌ Rifampin [periplasm] | several | - | none (spontaneous) | -
Rifampin transport via TolC system | H+ [periplasm] + Rifampin [periplasm] → H+ [cytosol] + Rifampin [extracellular space] | several | - | (WP_087505872.1 and WP_087505873.1 and WP_087506096.1) or (WP_087505873.1 and WP_087506096.1 and WP_087507474.1) | -

Subsystem: Transport, Outer Membrane